Glycine, serine, alanine, and threonine metabolism in Variovorax paradoxus 110B
Subsystem of AGORA2 Variovorax paradoxus 110B, a genome-scale metabolic model of Variovorax paradoxus 110B, version 2.01. It holds 21 reactions and 39 genes.

1. aspartate kinase, irreversible (ASPKi)
   L-aspartate + ATP => 4-Phospho-L-aspartate + ADP  (cytosol)
   Genes: G369_RS0101570

2. aspartate-semialdehyde dehydrogenase (ASAD), EC 1.2.1.11
   L-Aspartate 4-semialdehyde + NADP+ + phosphate <=> 4-Phospho-L-aspartate + H+ + NADPH  (cytosol)
   Genes: G369_RS0111205

3. choline dehydrogenase (CHOLD), EC 1.1.1.-, 1.1.1.1
   Choline + NAD+ => betaine aldehyde + H+ + NADH  (cytosol)
   Genes: G369_RS0126485 or G369_RS0118085 or G369_RS0132030

4. pro-D[c]:oxygen oxidoreductase (deaminating) (D_PROHOX), EC 1.4.3.3
   O2 + D-proline => 1-pyrroline-2-carboxylate + Hydrogen peroxide + H+  (cytosol)
   Genes: G369_RS0109585

5. glycerate dehydrogenase (GLYD), EC 1.1.1.29
   H+ + 3-hydroxypyruvate + NADH <=> D-glycerate + NAD+  (cytosol)
   Genes: G369_RS0120310

6. Glycerate dehydrogenase (NADP) (GLYDy), EC 1.1.1.79, 1.1.1.81
   H+ + 3-hydroxypyruvate + NADPH <=> D-glycerate + NADP+  (cytosol)
   Genes: G369_RS0120310

7. homoserine dehydrogenase (NADH) (HSDx), EC 1.1.1.3
   L-homoserine + NAD+ <=> L-Aspartate 4-semialdehyde + H+ + NADH  (cytosol)
   Genes: G369_RS0107420 or G369_RS0103150 or G369_RS0120635

8. homoserine dehydrogenase (NADPH) (HSDy), EC 1.1.1.3
   L-homoserine + NADP+ <=> L-Aspartate 4-semialdehyde + H+ + NADPH  (cytosol)
   Genes: G369_RS0120635 or G369_RS0103150 or G369_RS0107420

9. homoserine kinase (HSK), EC 2.7.1.39
   ATP + L-homoserine => ADP + H+ + O-phosphonato-L-homoserine(2-)  (cytosol)
   Genes: G369_RS0114330

10. Threonine Synthase (THRS), EC 4.2.3.1
   H2O + O-phosphonato-L-homoserine(2-) => phosphate + L-threonine  (cytosol)
   Genes: G369_RS0120645 or G369_RS0123640 or G369_RS0123655

11. Threonine Aldolase (THRAr), EC 4.1.2.5
   L-threonine <=> Acetaldehyde + Glycine  (cytosol)
   Genes: G369_RS0119595

12. glycine-cleavage complex (GCCa), EC 1.4.4.2
   Glycine + H+ + Lipoylprotein => S-Aminomethyldihydrolipoylprotein + CO2  (cytosol)
   Genes: G369_RS0100260

13. glycine cleavage complex (GCCb), EC 2.1.2.10
   S-Aminomethyldihydrolipoylprotein + 5,6,7,8-Tetrahydrofolate => Dihydrolipolprotein + 5,10-Methylenetetrahydrofolate + Ammonium  (cytosol)
   Genes: G369_RS0100270 and G369_RS0100265

14. glycine-cleavage complex (GCCc), EC 1.8.1.4
   Dihydrolipolprotein + NAD+ => H+ + Lipoylprotein + NADH  (cytosol)
   Genes: (G369_RS0100265 and G369_RS0100260) or unknown genes and G369_RS0100265)

15. Glycine Hydroxymethyltransferase, Reversible (GHMT2r), EC 2.1.2.1
   L-serine + 5,6,7,8-Tetrahydrofolate <=> Glycine + H2O + 5,10-Methylenetetrahydrofolate  (cytosol)
   Genes: G369_RS0124910 or G369_RS0101500

16. L-Threonine Deaminase (THRD_L), EC 4.3.1.19
   L-threonine => 2-Oxobutanoate + Ammonium  (cytosol)
   Genes: G369_RS0133605 or G369_RS0113285 or G369_RS0104155

17. 3-Phospho-D-glycerateNAD+ 2-oxidoreductase (PGCDr), EC 1.1.1.95
   3-Phospho-D-glycerate + NAD+ <=> 3-phosphonatooxypyruvate(3-) + H+ + NADH  (cytosol)
   Genes: G369_RS0121350 or G369_RS0127465 or G369_RS0125595 or G369_RS0130565 or G369_RS0130515 or G369_RS0123015 or G369_RS0133995 or G369_RS0102815 or G369_RS0125695 or G369_RS0123885 or G369_RS0131570

18. Phosphoserine Transaminase (PSERT), EC 2.6.1.52
   3-phosphonatooxypyruvate(3-) + L-glutamate => 2-Oxoglutarate + O-Phospho-L-serine  (cytosol)
   Genes: G369_RS0114735

19. Phosphoserine Phosphatase (L-Serine) (PSP_L), EC 3.1.3.3
   H2O + O-Phospho-L-serine => phosphate + L-serine  (cytosol)
   Genes: G369_RS0100380 or G369_RS0102530

20. sarcosine oxidase (SARCOX), EC 1.5.3.1
   H2O + O2 + Sarcosine => formaldehyde + Glycine + Hydrogen peroxide  (cytosol)
   Genes: unknown gene and G369_RS0114420

21. d_Serine deaminase (SERD_D), EC 4.3.1.18
   D-serine => Ammonium + Pyruvate  (cytosol)
   Genes: G369_RS0132035